PpGpp biosynthesis in Cellulomonas uda

Class: Purine metabolism. Proteins placed by automatic annotation (unreviewed entries).

Sub-pathway: ppGpp from GTP
Step 1 of 2: GTP diphosphokinase (EC 2.7.6.5). Genes: relA (CUD01_09980, A0A4Y3KB03)
  GTP + ATP = guanosine 3'-diphosphate 5'-triphosphate + AMP [RHEA:22088]
